A KEGG organism pathway
Organism: Pelosinus sp. UFO1 (Prokaryotes > Bacteria > other Bacillota > Pelosinus)
Derived from the reference map by orthology, which does not show that the pathway is active here.

## Reactions
  D-Ornithine <=> 5-Amino-2-oxopentanoic acid. D-Ornithine + 2-Oxo acid <=> 5-Amino-2-oxopentanoic acid + D-Amino acid (R02459, EC 2.6.1.21). Catalysed by D-alanine transaminase: UFO1_1566.
  D-Arginine <=> 5-Guanidino-2-oxopentanoate. D-Arginine + 2-Oxo acid <=> 5-Guanidino-2-oxopentanoate + D-Amino acid (R02924, EC 2.6.1.21). Catalysed by D-alanine transaminase: UFO1_1566.
  L-Alanine <=> D-Alanine (R00401, EC 5.1.1.1). Catalysed by alanine racemase: UFO1_4710.
  D-Alanine <=> Pyruvate. D-Alanine + 2-Oxoglutarate <=> Pyruvate + D-Glutamate (R01148, EC 2.6.1.21). Catalysed by D-alanine transaminase: UFO1_1566.
  D-Alanine => D-Alanyl-D-alanine. ATP + 2 D-Alanine <=> ADP + Orthophosphate + D-Alanyl-D-alanine (R01150, EC 6.3.2.4). Catalysed by D-alanine-D-alanine ligase: UFO1_1346, UFO1_2512.
  D-Alanine <=> Pyruvate. D-Amino acid + Pyruvate <=> 2-Oxo acid + D-Alanine (R01344, EC 2.6.1.21). Catalysed by D-alanine transaminase: UFO1_1566.
  L-Aspartate <=> D-Aspartate (R00491, EC 5.1.1.13). Catalysed by aspartate racemase: UFO1_1757.
  D-Glutamate => UDP-N-acetylmuramoyl-L-alanyl-D-glutamate. ATP + UDP-N-acetylmuramoyl-L-alanine + D-Glutamate <=> ADP + Orthophosphate + UDP-N-acetylmuramoyl-L-alanyl-D-glutamate (R02783, EC 6.3.2.9). Catalysed by UDP-N-acetylmuramoylalanine--D-glutamate ligase: UFO1_2517.
  N-Acetyl-D-glutamate <=> N-Acetyl-L-glutamate (R13097, EC 5.1.1.25). Catalysed by L-Ala-D/L-Glu epimerase / N-acetyl-D-glutamate racemase: UFO1_0326.
  L-Glutamate <=> D-Glutamate (R00260, EC 5.1.1.3). Catalysed by glutamate racemase: UFO1_0131, UFO1_3089.
  L-Ornithine <=> D-Ornithine (R00672, EC 5.1.1.12). Catalysed by ornithine racemase: UFO1_0168.
  D-Phenylalanine <=> Phenylpyruvate. D-Phenylalanine + 2-Oxoglutarate <=> Phenylpyruvate + D-Glutamate (R01582, EC 2.6.1.21). Catalysed by D-alanine transaminase: UFO1_1566.
  D-Cysteine => Pyruvate. D-Cysteine + H2O <=> Hydrogen sulfide + Ammonia + Pyruvate (R01874, EC 4.4.1.15). Catalysed by D-cysteine desulfhydrase: UFO1_1735.
  LL-2,6-Diaminoheptanedioate <=> meso-2,6-Diaminoheptanedioate (R02735, EC 5.1.1.7). Catalysed by diaminopimelate epimerase: UFO1_1728, UFO1_2400.
  meso-2,6-Diaminoheptanedioate => L-Lysine. meso-2,6-Diaminoheptanedioate <=> L-Lysine + CO2 (R00451, EC 4.1.1.20). Catalysed by diaminopimelate decarboxylase: UFO1_0996.
  D-Lysine => 6-Amino-2-oxohexanoate. D-Lysine + 2-Oxo acid <=> 6-Amino-2-oxohexanoate + D-Amino acid (R02851, EC 2.6.1.21). Catalysed by D-alanine transaminase: UFO1_1566.
  D-Lysine <=> (2R,5S)-2,5-Diaminohexanoate (R02852, EC 5.4.3.3). Catalysed by beta-lysine 5,6-aminomutase alpha subunit: UFO1_1640; beta-lysine 5,6-aminomutase beta subunit: UFO1_1641.

The pathway described above: D-Amino acid metabolism - Pelosinus sp. UFO1
KEGG pathway puf00470
Class: Metabolism > Metabolism of other amino acids
